AGORA2 Prevotella dentalis DSM 3688: Propanoate metabolism
Organism: Prevotella dentalis DSM 3688
4 reactions and 8 genes.
Reactions are grouped by the subsystem they have in other AGORA2 strains.

1. Acetoacetyl Coenzyme A:Acetate Coa-Transferase (AACOAT), EC 6.2.1.16
   Acetoacetate + ATP + CoA -> Acetoacetyl-CoA + AMP + Diphosphate  (cytoplasm)
   Genes: (HMPREF9136_RS00130 or HMPREF9136_RS06995 or HMPREF9136_RS01085 or HMPREF9136_RS01080 or HMPREF9136_RS11020) and unknown gene

2. 2-Oxobutanoate formate lyase (OBTFL), EC 2.3.1.54
   2-Oxobutanoate + CoA -> Formate + Propanoyl-CoA  (cytoplasm)
   Genes: HMPREF9136_RS10250

3. Phosphate acetyltransferase (PTA2), EC 2.3.1.8
   phosphate + Propanoyl-CoA -> CoA + Propanoyl phosphate  (cytoplasm)
   Genes: HMPREF9136_RS07065

4. Propionate kinase (PPAKr), EC 2.7.2.1
   ADP + Propanoyl phosphate <-> ATP + Propionate  (cytoplasm)
   Genes: HMPREF9136_RS07070

Genes: HMPREF9136_RS00130, HMPREF9136_RS06995, HMPREF9136_RS01085, HMPREF9136_RS01080, HMPREF9136_RS11020, HMPREF9136_RS10250, HMPREF9136_RS07070, HMPREF9136_RS07065